A KEGG organism pathway
Organism: Weissella sagaensis (Prokaryotes > Bacteria > Bacilli > Weissella)
Projected from a reference pathway through KEGG orthologs, so not all of it need apply to this organism.
Only part of this genome's gene assignments is listed here.

[Reactions]
* dTDP-glucose => dTDP-4-oxo-6-deoxy-D-glucose. dTDP-glucose <=> dTDP-4-oxo-6-deoxy-D-glucose + H2O (R06513, EC 4.2.1.46). Catalysed by dTDP-glucose 4,6-dehydratase: rfbB (AB9G37_06365).

The pathway described above: Acarbose and validamycin biosynthesis - Weissella sagaensis
KEGG pathway wsa00525
Class: Metabolism > Biosynthesis of other secondary metabolites
